DNA damage response > DNA repair polymerase activities > DNA polymerase zeta heterodimer
Manihot esculenta, MapMan bin assignment (MapMan store resource 540)

Identifier: 14.2.6
Parent bin: DNA damage response > DNA repair polymerase activities
Child terms with annotated genes: DNA damage response > DNA repair polymerase activities > DNA polymerase zeta heterodimer > catalytic subunit REV3 (1); DNA damage response > DNA repair polymerase activities > DNA polymerase zeta heterodimer > processivity subunit REV7 (1)

DNA damage response > DNA repair polymerase activities > DNA polymerase zeta heterodimer > catalytic subunit REV3 (1):
manes.09g167800

DNA damage response > DNA repair polymerase activities > DNA polymerase zeta heterodimer > processivity subunit REV7 (1):
LOC110617635
